MapMan bin: Protein translocation > mitochondrion > inner mitochondrion membrane TIM22 insertion system
Species: Eucalyptus grandis
Database: MapMan bin assignment (PLAZA 5.0)
Identifier: 23.2.4
Parent bin: Protein translocation > mitochondrion
Child terms with annotated genes: Protein translocation > mitochondrion > inner mitochondrion membrane TIM22 insertion system > component Tim22 (1); Protein translocation > mitochondrion > inner mitochondrion membrane TIM22 insertion system > component Tim8 (1); Protein translocation > mitochondrion > inner mitochondrion membrane TIM22 insertion system > component Tim9 (1); Protein translocation > mitochondrion > inner mitochondrion membrane TIM22 insertion system > component Tim10 (1); Protein translocation > mitochondrion > inner mitochondrion membrane TIM22 insertion system > component Tim13 (1)

Protein translocation > mitochondrion > inner mitochondrion membrane TIM22 insertion system > component Tim22 (1):
- LOC104426200 (mitochondrial import inner membrane translocase subunit TIM22-4)

Protein translocation > mitochondrion > inner mitochondrion membrane TIM22 insertion system > component Tim8 (1):
- LOC120290321 (mitochondrial import inner membrane translocase subunit TIM8-like)

Protein translocation > mitochondrion > inner mitochondrion membrane TIM22 insertion system > component Tim9 (1):
- LOC104436554 (mitochondrial import inner membrane translocase subunit Tim9)

Protein translocation > mitochondrion > inner mitochondrion membrane TIM22 insertion system > component Tim10 (1):
- LOC104432676 (mitochondrial import inner membrane translocase subunit TIM10)

Protein translocation > mitochondrion > inner mitochondrion membrane TIM22 insertion system > component Tim13 (1):
- Eucgr.L00349
